A KEGG organism pathway
Organism: Haemophilus ducreyi (Prokaryotes > Bacteria > other Gammaproteobacteria > Haemophilus)
The steps and any description are KEGG's general ones. This genome's genes are matched to them by orthology.

Reactions
Cyclohexane-1-carboxylate => trans-4-Hydroxycyclohexanecarboxylate. Cyclohexane-1-carboxylate + 2 Reduced ferredoxin + Oxygen + 2 H+ <=> trans-4-Hydroxycyclohexanecarboxylate + 2 Oxidized ferredoxin + H2O (R13327, EC 1.14.15.40). Catalysed by ferredoxin, 2Fe-2S: fdx2 (HD_1088).
Glutaconyl-1-CoA => Crotonoyl-CoA. Glutaconyl-1-CoA <=> Crotonoyl-CoA + CO2 (R03028, EC 1.3.8.6, 7.2.4.5). Catalysed by carboxybiotin decarboxylase: oadB (HD_0782).

This pathway is Benzoate degradation - Haemophilus ducreyi.
KEGG pathway hdu00362
Class: Metabolism > Xenobiotics biodegradation and metabolism
